Isoprenoid biosynthesis in Candidatus Methanoplasma termitum MpT1

Genome GCF_000800805.1 (Thermoplasmatota); 7 of 18 orthologous groups present.

- GldA, Glycerol dehydrogenase (COG0371; EC 1.1.1.6): Mpt1_RS01360 (WP_148305793.1, 352 aa)
  glycerol + NAD(+) = dihydroxyacetone + NADH + H(+)
- PksG, 3-hydroxy-3-methylglutaryl CoA synthase (COG3425; EC 2.3.3.10): Mpt1_RS01420 (WP_048111531.1, 351 aa)
  acetoacetyl-CoA + acetyl-CoA + H2O = (3S)-3-hydroxy-3-methylglutaryl-CoA + CoA + H(+)
- HMG1, Hydroxymethylglutaryl-CoA reductase (COG1257; EC 1.1.1.34): Mpt1_RS02420 (WP_048111759.1, 384 aa)
  (R)-mevalonate + 2 NADP(+) + CoA = (3S)-3-hydroxy-3-methylglutaryl-CoA + 2 NADPH + 2 H(+)
- ERG12, Mevalonate kinase (COG1577; EC 2.7.1.36): Mpt1_RS00835 (WP_048111386.1, 316 aa)
  (R)-mevalonate + ATP = (R)-5-phosphomevalonate + ADP + H(+)
- Idi, Isopentenyldiphosphate isomerase (COG1443; EC 5.3.3.2): Mpt1_RS07670 (WP_158386728.1, 260 aa)
  isopentenyl diphosphate = dimethylallyl diphosphate
- LldD, Isopentenyl-diphosphate delta-isomerase (COG1304; EC 5.3.3.2): Mpt1_RS00315 (WP_048111205.1, 357 aa)
  isopentenyl diphosphate = dimethylallyl diphosphate
- IspA, Geranylgeranyl pyrophosphate synthase (COG0142; EC 2.5.1.10): Mpt1_RS00310 (WP_048113533.1, 327 aa), Mpt1_RS06205 (WP_148305853.1, 321 aa)
  isopentenyl diphosphate + (2E)-geranyl diphosphate = (2E,6E)-farnesyl diphosphate + diphosphate
Not found in this genome: GlpA (COG0578), GpsA (COG0240), DAK1 (COG2376), ERG8 (COG3890), MVD1 (COG3407), Dxr (COG0743), IspD (COG1211), IspE (COG1947), IspF (COG0245), IspG (COG0821), IspH (COG0761)
